Organism: Thalassovita mangrovi. Proteins placed by automatic annotation (unreviewed entries).

Other members. Genes: GR167_11525 (A0A6L8LJ10)

Pathway: UDP-alpha-D-xylose biosynthesis (nucleotide-sugar biosynthesis) in Thalassovita mangrovi.
